EMBL GEMs Fluviicola taffensis DSM 16823: Sterol Biosynthesis
Organism: Fluviicola taffensis DSM 16823
3 reactions and 1 gene.
The model file names no subsystems; reactions are grouped by the subsystem or pathway that their identifiers have in BiGG, VMH, KEGG or MetaCyc, so a group may be only a fragment of its pathway.

1. Mevalonate kinase  ctp (MEVK2), EC 2.7.1.36
   CTP + R Mevalonate -> CDP + H+ + R 5 Phosphomevalonate  (cytosol)

2. Phosphomevalonate kinase (PMEVK), EC 2.7.4.2
   ATP + R 5 Phosphomevalonate -> ADP + R 5 Diphosphomevalonate  (cytosol)

3. Diphosphomevalonate decarboxylase (DPMVD), EC 4.1.1.33
   ATP + R 5 Diphosphomevalonate -> ADP + CO2 + Isopentenyl diphosphate + Phosphate  (cytosol)
   Genes: WP_013687957.1